# ROBO1
Organism: Canis lupus familiaris

Ligands in cell-cell communication lists:
NCAM1: listed by ConnectomeDB2025; inferred from the human pair; PMID 16226035
ROBO1: listed by ConnectomeDB2025; inferred from the human pair; PMID 12504588
ROBO2: listed by ConnectomeDB2025; inferred from the human pair; PMID 12504588
ROBO3: listed by ConnectomeDB2025; inferred from the human pair; PMID 16226035
SLIT1: listed by ConnectomeDB2025; inferred from the human pair; PMID 10433822, 24560577
SLIT2: listed by ConnectomeDB2025; inferred from the human pair; PMID 10102268
SLIT3: listed by ConnectomeDB2025; inferred from the human pair; PMID 19741192, 29504949